One subsystem of EMBL GEMs Microcystis aeruginosa NIES 843, a genome-scale metabolic model of Microcystis aeruginosa NIES 843: 5 reactions and 8 genes.
The model file names no subsystems; reactions are grouped by the subsystem or pathway that their identifiers have in BiGG, VMH, KEGG or MetaCyc, so a group may be only a fragment of its pathway.

1. Lacaldehyde reductase (R-propane-1,2-diol forming), EC 1.1.1.77
   H+ + D-Lactaldehyde + NADH <=> (R)-Propane-1,2-diol + NAD+  (cytosol)

2. Methylglyoxal synthase, EC 4.2.3.3
   Dihydroxyacetone phosphate => Methylglyoxal + Phosphate  (cytosol)
   Genes: WP_041804392.1 (can also be spontaneous)

3. Aldose reductase (methylglyoxal), EC 1.1.1.-
   H+ + Methylglyoxal + NADPH => Acetol + NADP+  (cytosol)
   Genes: WP_008205609.1 or WP_012265126.1 or WP_012266180.1

4. Lactoylglutathione lyase, EC 4.4.1.5
   Reduced glutathione + Methylglyoxal => (R)-S-Lactoylglutathione  (cytosol)
   Genes: WP_002796773.1 or WP_012265635.1

5. Hydroxyacylglutathione hydrolase, EC 3.1.2.6
   H2O + (R)-S-Lactoylglutathione => Reduced glutathione + H+ + D-Lactate  (cytosol)
   Genes: WP_012267399.1 or WP_012267570.1

Genes: WP_008205609.1, WP_012265126.1, WP_012266180.1, WP_012267399.1, WP_012267570.1, WP_002796773.1, WP_012265635.1, WP_041804392.1

Subsystem: Methylglyoxal Metabolism